Molybdopterin biosynthesis in Acetomicrobium hydrogeniformans ATCC BAA-1850

Class: Cofactor biosynthesis. Proteins placed by automatic annotation (unreviewed entries).

Member: molybdopterin molybdotransferase (EC 2.10.1.1). Genes: HMPREF1705_04198 (A0A0T5X9G6), HMPREF1705_03565 (A0A0T5XD75), HMPREF1705_03566 (A0A0T5XDH8)
  adenylyl-molybdopterin + molybdate = Mo-molybdopterin + AMP + H(+) [RHEA:35047]
Member: cyclic pyranopterin monophosphate synthase (EC 4.6.1.17). Genes: moaC (HMPREF1705_03568, A0A0T5XD54)
  (8S)-3',8-cyclo-7,8-dihydroguanosine 5'-triphosphate = cyclic pyranopterin phosphate + diphosphate [RHEA:49580]
Other members. Genes: HMPREF1705_03569 (A0A0T5XD73)
